Staphyloxanthin biosynthesis in Epilithonimonas vandammei

Class: Carotenoid biosynthesis. Proteins placed by automatic annotation (unreviewed entries).

Other members. Genes: EIB74_00390 (A0A3G8YC85)
